Pathway: Protein processing in endoplasmic reticulum - Gordonibacter pamelaeae
KEGG pathway gpa04141
Organism: Gordonibacter pamelaeae (Prokaryotes > Bacteria > Actinomycetota > Gordonibacter)
Derived from the reference map by orthology, which does not show that the pathway is active here.
Class: Genetic Information Processing > Folding, sorting and degradation

[Genes]
GPA_26660: Molecular chaperone, HSP90 family [K04079]
GPA_10570: heat shock protein Hsp20 [K13993]
